One subsystem of EMBL GEMs Mesorhizobium australicum B5P, a genome-scale metabolic model of Mesorhizobium australicum B5P: 3 reactions and 3 genes.
The model file names no subsystems; reactions are grouped by the subsystem or pathway that their identifiers have in BiGG, VMH, KEGG or MetaCyc, so a group may be only a fragment of its pathway.

reaction | equation | compartment | EC | gene rule | PMID
ACP1 FMN | FMN + H2O → Phosphate + Riboflavin | cytosol | 3.1.3.2 | WP_085465596.1 | -
GTP cyclohydrolase II | GTP + 3 H2O → Formate + 2 H+ + Diphosphate + 2 5 Diamino 6 hydroxy 4 5 phosphoribosylamino pyrimidine | cytosol | - | WP_085464471.1 | -
Diaminohydroxyphosphoribosylaminopyrimidine deaminase | H+ + H2O + 2 5 Diamino 6 hydroxy 4 5 phosphoribosylamino pyrimidine → 5-Amino-6-(5'-phosphoribosylamino)uracil + Ammonium | cytosol | - | WP_085467677.1 | -

Subsystem: Riboflavin metabolism